# Ribosome - Bacillus amyloliquefaciens XH7
KEGG pathway bxh03010
Organism: Bacillus amyloliquefaciens XH7 (Prokaryotes > Bacteria > Bacilli > Bacillus)
Projected from a reference pathway through KEGG orthologs, so not all of it need apply to this organism.
Class: Genetic Information Processing > Translation

Genes
  BAXH7_r04315: 16S ribosomal RNA [K01977]
  BAXH7_r04318: 16S ribosomal RNA [K01977]
  BAXH7_r04321: 16S ribosomal RNA [K01977]
  BAXH7_r04324: 16S ribosomal RNA [K01977]
  BAXH7_r04327: 16S ribosomal RNA [K01977]
  BAXH7_r04330: 16S ribosomal RNA [K01977]
  BAXH7_r04335: 16S ribosomal RNA [K01977]
  BAXH7_r04316: 23S ribosomal RNA [K01980]
  BAXH7_r04319: 23S ribosomal RNA [K01980]
  BAXH7_r04322: 23S ribosomal RNA [K01980]
  BAXH7_r04325: 23S ribosomal RNA [K01980]
  BAXH7_r04328: 23S ribosomal RNA [K01980]
  BAXH7_r04331: 23S ribosomal RNA [K01980]
  BAXH7_r04334: 23S ribosomal RNA [K01980]
  BAXH7_r04317: 5S ribosomal RNA [K01985]
  BAXH7_r04320: 5S ribosomal RNA [K01985]
  BAXH7_r04323: 5S ribosomal RNA [K01985]
  BAXH7_r04326: 5S ribosomal RNA [K01985]
  BAXH7_r04329: 5S ribosomal RNA [K01985]
  BAXH7_r04332: 5S ribosomal RNA [K01985]
  BAXH7_r04333: 5S ribosomal RNA [K01985]
  rpsA (BAXH7_01155): 30S ribosomal protein S1 [K02945]
  rpsB (BAXH7_01812): 30S ribosomal protein S2 [K02967]
  rpsC (BAXH7_00127): 30S ribosomal protein S3 [K02982]
  rpsD (BAXH7_02975): 30S ribosomal protein S4 [K02986]
  rpsE (BAXH7_00136): 30S ribosomal protein S5 [K02988]
  rpsF (BAXH7_04222): 30S ribosomal protein S6 [K02990]
  rpsG (BAXH7_00117): 30S ribosomal protein S7 [K02992]
  rpsH (BAXH7_00133): 30S ribosomal protein S8 [K02994]
  rpsM (BAXH7_00143): 30S ribosomal protein S13 [K02952]
  rpsN (BAXH7_00862): 30S ribosomal protein S14 [K02954]
  rpsP (BAXH7_01863): 30S ribosomal protein S16 [K02959]
  rpsQ (BAXH7_00130): 30S ribosomal protein S17 [K02961]
  rpsS (BAXH7_00126): 30S ribosomal protein S19 [K02965]
  rpsT (BAXH7_02676): 30S ribosomal protein S20 [K02968]
  rpsU (BAXH7_02662): 30S ribosomal protein S21 [K02970]
  rplA (BAXH7_00110): 50S ribosomal protein L1 [K02863]
  rplB (BAXH7_00125): 50S ribosomal protein L2 [K02886]
  rplC (BAXH7_00122): 50S ribosomal protein L3 [K02906]
  rplD (BAXH7_00123): 50S ribosomal protein L4 [K02926]
  rplE (BAXH7_00132): 50S ribosomal protein L5 [K02931]
  rplF (BAXH7_00134): 50S ribosomal protein L6 [K02933]
  ybxF (BAXH7_00116): putative ribosomal protein L7Ae-like protein [K07590]
  rplI (BAXH7_04189): 50S ribosomal protein L9 [K02939]
  rplJ (BAXH7_00111): 50S ribosomal protein L10 [K02864]
  rplK (BAXH7_00109): ribosomal protein L11 [K02867]
  rplL (BAXH7_00112): 50S ribosomal protein L7/L12 [K02935]
  rplM (BAXH7_00149): 50S ribosomal protein L13 [K02871]
  rplO (BAXH7_00138): 50S ribosomal protein L15 [K02876]
  rplT (BAXH7_02903): 50S ribosomal protein L20 [K02887]
  rplU (BAXH7_02808): 50S ribosomal protein L21 [K02888]
  rplW (BAXH7_00124): 50S ribosomal protein L23 [K02892]
  rplX (BAXH7_00131): 50S ribosomal protein L24 [K02895]
  ctc (BAXH7_00057): 50S ribosomal protein L25/general stress protein [K02897]
  rpmA (BAXH7_02806): 50S ribosomal protein L27 [K02899]
  rpmB (BAXH7_01879): 50S ribosomal protein L28 [K02902]
  rpmC (BAXH7_00129): 50S ribosomal protein L29 [K02904]
  rpmD (BAXH7_00137): 50S ribosomal protein L30 [K02907]
  rpmE2 (BAXH7_03082): 50S ribosomal protein L31 type [K02909]
  rpmE (BAXH7_03844): 50S ribosomal protein L31 [K02909]
  rpmF (BAXH7_01958): 50S ribosomal protein L32 [K02911]
  rpmG (BAXH7_00106): 50S ribosomal protein L33 [K02913]
  rpmJ (BAXH7_00142): 50S ribosomal protein L36 [K02919]
